Malonyl-CoA biosynthesis in Pseudooceanicola sediminis

Class: Lipid metabolism. Proteins placed by automatic annotation (unreviewed entries).

Sub-pathway: malonyl-CoA from acetyl-CoA
Step 1 of 1: biotin carboxylase (EC 6.3.4.14). Genes: accC (DL237_15425, A0A399IZA6)
  N(6)-biotinyl-L-lysyl-[protein] + hydrogencarbonate + ATP = N(6)-carboxybiotinyl-L-lysyl-[protein] + ADP + phosphate + H(+) [RHEA:13501]
Step 1 of 1: acetyl-CoA carboxytransferase (EC 2.1.3.15). Genes: accA (DL237_16025, A0A399IX95), accD (DL237_16745, A0A399J0X6)
  N(6)-carboxybiotinyl-L-lysyl-[protein] + acetyl-CoA = N(6)-biotinyl-L-lysyl-[protein] + malonyl-CoA [RHEA:54728]
